Chlorocyclohexane and chlorobenzene degradation - Kushneria marisflavi
KEGG pathway kma00361
Organism: Kushneria marisflavi (Prokaryotes > Bacteria > other Gammaproteobacteria > Kushneria)
Projected from a reference pathway through KEGG orthologs, so not all of it need apply to this organism.
Class: Metabolism > Xenobiotics biodegradation and metabolism

## Reactions
Chloroacetic acid => Glycolate. Chloroacetic acid + H2O <=> Glycolate + Hydrochloric acid (R05287, EC 3.8.1.2, 3.8.1.3). Catalysed by 2-haloacid dehalogenase: B9H00_08335, B9H00_13080, B9H00_08295; haloacetate dehalogenase: B9H00_04435.
